# Non-homologous end-joining - Mycobacterium paragordonae
KEGG pathway mpag03450
Organism: Mycobacterium paragordonae (Prokaryotes > Bacteria > Actinomycetota > Mycobacterium)
Genes are placed on KEGG's reference pathway by orthology. The organism may not use every step.
Class: Genetic Information Processing > Replication and repair

[Genes]
C0J29_25215: Ku protein [K10979]
C0J29_25205: ATP-dependent DNA ligase [K01971; EC 6.5.1.1]
